One subsystem of Gut microbiome atlas model msp_0034, a genome-scale metabolic model of [Faecalibacterium] sp. CAG:74 (metagenomic species pangenome msp_0034): 22 reactions.
The model file names no subsystems; reactions are grouped by the subsystem or pathway that their identifiers have in BiGG, VMH, KEGG or MetaCyc, so a group may be only a fragment of its pathway.

- UDP-glucose <-> UDP-galactose in the cytosol. UDPglucose 4-epimerase (EC 5.1.3.2), no gene assigned.
- UDP-galactose <-> UDP-D-galacto-1,4-furanose in the cytosol. UDP-D-galactopyranose furanomutase (EC 5.4.99.9), no gene assigned.
- UDP-glucose + D-Galactose 1-phosphate <-> UDP-galactose + Glucose-1-phosphate in the cytosol. UDPglucose:alpha-D-galactose-1-phosphate uridylyltransferase (EC 2.7.7.12), no gene assigned.
- H2O + Galactosylglycerol -> Glycerol + Galactose in the cytosol. Galactosylglycerol galactohydrolase (EC 3.2.1.22), no gene assigned.
- ATP + Galactose -> ADP + D-Galactose 1-phosphate in the cytosol. ATP:D-galactose 1-phosphotransferase (EC 2.7.1.6), no gene assigned.
- H2O + Galactinol -> Galactose + L-Inositol in the cytosol. 1-alpha-D-Galactosyl-myo-inositol galactohydrolase (EC 3.2.1.22), no gene assigned.
- H2O + Epimelibiose -> Galactose + D-Mannose in the cytosol. Epimelibiose galactohydrolase (EC 3.2.1.22), no gene assigned.
- H2O + Melibiitol -> Galactose + Sorbitol in the cytosol. Melibiitol galactohydrolase (EC 3.2.1.22), no gene assigned.
- 6-Phospho-D-galactose <-> D-Tagatose 6-phosphate in the cytosol. D-Galactose 6-phosphate ketol-isomerase (EC 5.3.1.26), no gene assigned.
- ATP + D-Tagatose 6-phosphate -> ADP + D-Tagatose 1,6-biphosphate in the cytosol. ATP:D-tagatose-6-phosphate 1-phosphotransferase (EC 2.7.1.11, 2.7.1.144, 2.7.1.145, 2.7.1.56), no gene assigned.
- D-Tagatose 1,6-biphosphate <-> Glycerone-phosphate + Glyceraldehyde3-phosphate in the cytosol. D-Tagatose 1,6-bisphosphate triosephosphate lyase (EC 4.1.2.40), no gene assigned.
- ITP + D-Tagatose 6-phosphate <-> IDP + D-Tagatose 1,6-biphosphate in the cytosol. ITP:D-Tagatose 6-phosphate 1-phosphotransferase (EC 2.7.1.11), no gene assigned.
- CTP + D-Tagatose 6-phosphate -> CDP + D-Tagatose 1,6-biphosphate in the cytosol. CTP:D-Tagatose 6-phosphate 1-phosphotransferase (EC 2.7.1.11), no gene assigned.
- UTP + D-Tagatose 6-phosphate -> UDP + D-Tagatose 1,6-biphosphate in the cytosol. UTP:D-Tagatose 6-phosphate 1-phosphotransferase (EC 2.7.1.11), no gene assigned.
- H2O + Stachyose -> Galactose + Melitose in the cytosol. a-galactosidase (stachyose) (EC 3.2.1.22), no gene assigned.
- H2O + Melitose -> Sucrose + Galactose in the cytosol. Raffinose galactohydrolase (EC 3.2.1.22), no gene assigned.
- H2O + Sucrose -> D-Glucose + D-Fructose in the cytosol. alpha-D-Glucoside glucohydrolase (EC 3.2.1.20, 3.2.1.26, 3.2.1.48), no gene assigned.
- H2O + Manninotriose -> Galactose + Melibiose in the cytosol. rxn03838 (EC 3.2.1.22), no gene assigned.
- H2O + Melibiose -> D-Glucose + Galactose in the cytosol. alpha-D-Glucoside glucohydrolase (EC 3.2.1.20, 3.2.1.22), no gene assigned.
- H+ + Dulcose + Protein N-pros-phosphohistidine -> Galactitol 1-phosphate + Protein histidine in the cytosol. Protein-N(pai)-phosphohistidine:sugar N(pai)-phosphotransferase (EC 2.7.1.69), no gene assigned.
- H+ + N-Acetyl-D-chondrosamine + Protein N-pros-phosphohistidine -> N-Acetyl-D-galactosamine 6-phosphate + Protein histidine in the cytosol. Protein-N(pai)-phosphohistidine:N-Acetyl-D-galactosamine (EC 2.7.1.69), no gene assigned.
- H+ + D-Chondrosamine + Protein N-pros-phosphohistidine -> D-Galactosamine 6-phosphate + Protein histidine in the cytosol. Protein-N(pai)-phosphohistidine:D-Galactosamine (EC 2.7.1.69), no gene assigned.

Subsystem: Galactose metabolism